Pathway: Ovarian steroidogenesis - Manis javanica (Malayan pangolin)
KEGG pathway mjv04913
Organism: Manis javanica (Malayan pangolin) (Eukaryotes > Animals > Mammals > Pholidota)
Projected from a reference pathway through KEGG orthologs, so not all of it need apply to this organism.
Class: Organismal Systems > Endocrine system

The ovarian steroids, 17-beta estradiol (E2) and progesterone (P4), are critical for normal uterine function, establishment and maintenance of pregnancy, and mammary gland development. Furthermore, the local effects that are essential for normal ovarian physiology are dependent on the endocrine, paracrine, and autocrine actions of E2, P4, and androgens. In most mammals (including humans and mice), ovarian steroidogenesis occurs according to the two-cell/two-gonadotropin theory. This theory describes how granulosa and theca cells work together to make the ovarian steroids. Theca cells respond to LH signaling by increasing the expression of enzymes necessary for the conversion of cholesterol to androgens, such as androstenedione (A) and testosterone (T). Granulosa cells respond to FSH signaling by increasing the expression of enzymes necessary for the conversion of theca-derived androgens into estrogens (E2 and estrone).

Interactions and regulation (reference wiring, genes placed by orthology)
* Key: -> activation, -| inhibition, => induced expression, =| repressed expression, --- binding, -+- dissociation, ..> indirect effect, -/- lost interaction, ... state change.
* CGA/LHB -> LHCGR
* LHCGR -> 108406177 [GNAS]/108406179 [GNAS]/118970338 [GNAS]
* 108406177 [GNAS]/108406179 [GNAS]/118970338 [GNAS] -> ADCY1 group (ADCY1, ADCY2, ADCY3, ADCY4, ADCY5, ADCY6, ADCY7, ADCY8, ADCY9); PLA2G4D group (PLA2G4D, PLA2G4B, PLA2G4E, PLA2G4F, PLA2G4A)
* ADCY1 group -> 3',5'-Cyclic AMP
* 3',5'-Cyclic AMP -> PRKACB; PLA2G4D group; ACOT4
* PRKACB => STAR; CYP17A1; 108390800 [HSD3B] (indirect effect)
* INS -> INSR
* IGF1 -> IGF1R
* CGA/FSHB/108396735 [FSHB] -> FSHR
* FSHR -> 108406177 [GNAS]/108406179 [GNAS]/118970338 [GNAS]
* PRKACB => CYP19A1; HSD17B2 group (HSD17B2, 108384939 [AKR1C3], 108393830 [AKR1C3], 108407235 [AKR1C3], 108407237 [AKR1C3], 108407238 [AKR1C3], 140847881 [AKR1C3]); HSD17B1/HSD17B7 (indirect effect)

Genes
* HSD17B1 (108386076): estradiol 17-beta-dehydrogenase 1 isoform X1 [K00044; EC 1.1.1.62]
* 108390800: 3 beta-hydroxysteroid dehydrogenase/Delta 5-->4-isomerase-like [K00070; EC 1.1.1.145, 5.3.3.1]
* ALOX5 (108400689): polyunsaturated fatty acid 5-lipoxygenase isoform X1 [K00461; EC 1.13.11.34]
* CYP11A1 (108390538): cholesterol side-chain cleavage enzyme, mitochondrial [K00498; EC 1.14.15.6]
* CYP17A1 (108410298): steroid 17-alpha-hydroxylase/17,20 lyase [K00512; EC 1.14.14.19, 1.14.14.32]
* ACOT4 (108397199): peroxisomal succinyl-coenzyme A thioesterase isoform X1 [K01068; EC 3.1.2.2]
* 108384939: aldo-keto reductase family 1 member C15-like isoform X1 [K04119; EC 1.1.1.51, 1.1.1.188, 1.1.1.213, 1.1.1.357]
* 108393830: aldo-keto reductase family 1 member C3-like isoform X1 [K04119; EC 1.1.1.51, 1.1.1.188, 1.1.1.213, 1.1.1.357]
* 108407235: aldo-keto reductase family 1 member C15-like [K04119; EC 1.1.1.51, 1.1.1.188, 1.1.1.213, 1.1.1.357]
* 108407237: aldo-keto reductase family 1 member C15-like isoform X1 [K04119; EC 1.1.1.51, 1.1.1.188, 1.1.1.213, 1.1.1.357]
* 108407238: aldo-keto reductase family 1 member C15-like isoform X1 [K04119; EC 1.1.1.51, 1.1.1.188, 1.1.1.213, 1.1.1.357]
* 140847881: aldo-keto reductase family 1 member C3 [K04119; EC 1.1.1.51, 1.1.1.188, 1.1.1.213, 1.1.1.357]
* FSHR (108385065): follicle-stimulating hormone receptor [K04247]
* LHCGR (108384953): lutropin-choriogonadotropic hormone receptor isoform X2 [K04248]
* PRKACB (108408343): cAMP-dependent protein kinase catalytic subunit beta isoform X1 [K04345; EC 2.7.11.11]
* INS (108402614): insulin [K04526]
* INSR (108404652): insulin receptor isoform X1 [K04527; EC 2.7.10.1]
* 108406177: guanine nucleotide-binding protein G(s) subunit alpha isoform X1 [K04632]
* 108406179: neuroendocrine secretory protein 55-like [K04632]
* 118970338: guanine nucleotide-binding protein G(s) subunit alpha isoforms XLas-like [K04632]
* IGF1R (108403280): insulin-like growth factor 1 receptor isoform X1 [K05087; EC 2.7.10.1]
* FSHB (108396734): follitropin subunit beta [K05250]
* 108396735: follitropin subunit beta [K05250]
* IGF1 (108410340): insulin-like growth factor 1 isoform X2 [K05459]
* BMP15 (108402815): bone morphogenetic protein 15 [K05498]
* CYP1A1 (108388606): cytochrome P450 1A1 [K07408; EC 1.14.14.1]
* CYP1B1 (108387118): cytochrome P450 1B1 [K07410; EC 1.14.14.1]
* 140848902: cytochrome P450 family 2 subfamily J [K07418; EC 1.14.14.1, 1.14.14.73, 1.14.14.74, 1.14.14.75]
* CYP19A1 (108388392): aromatase [K07434; EC 1.14.14.14]
* ADCY1 (108403511): adenylate cyclase type 1 isoform X1 [K08041; EC 4.6.1.1]
* ADCY2 (108409724): adenylate cyclase type 2 isoform X1 [K08042; EC 4.6.1.1]
* ADCY3 (108397345): adenylate cyclase type 3 isoform X1 [K08043; EC 4.6.1.1]
* ADCY4 (108410207): adenylate cyclase type 4 isoform X1 [K08044; EC 4.6.1.1]
* ADCY5 (108396721): adenylate cyclase type 5 isoform X4 [K08045; EC 4.6.1.1]
* ADCY6 (108383520): adenylate cyclase type 6 isoform X1 [K08046; EC 4.6.1.1]
* ADCY7 (108407296): adenylate cyclase type 7 isoform X2 [K08047; EC 4.6.1.1]
* ADCY8 (108397669): adenylate cyclase type 8 isoform X1 [K08048; EC 4.6.1.1]
* ADCY9 (108388549): adenylate cyclase type 9 [K08049; EC 4.6.1.1]
* LHB (108400287): lutropin subunit beta [K08521]
* CGA (108405582): glycoprotein hormones alpha chain isoform X2 [K08522]
* PTGS2 (108406216): prostaglandin G/H synthase 2 [K11987; EC 1.14.99.1]
* LDLR (108398211): low-density lipoprotein receptor isoform X2 [K12473]
* HSD17B2 (108400471): estradiol 17-beta-dehydrogenase 2 [K13368; EC 1.1.1.62, 1.1.1.239]
* HSD17B7 (108396655): 3-keto-steroid reductase/17-beta-hydroxysteroid dehydrogenase 7 isoform X1 [K13373; EC 1.1.1.62, 1.1.1.270]
* SCARB1 (108391487): scavenger receptor class B member 1 isoform X1 [K13885]
* PLA2G4D (108385404): cytosolic phospholipase A2 delta isoform X1 [K16342; EC 3.1.1.4]
* PLA2G4B (108385409): cytosolic phospholipase A2 beta isoform X3 [K16342; EC 3.1.1.4]
* PLA2G4E (108385414): cytosolic phospholipase A2 epsilon isoform X2 [K16342; EC 3.1.1.4]
* PLA2G4F (108402518): cytosolic phospholipase A2 zeta isoform X1 [K16342; EC 3.1.1.4]
* PLA2G4A (108410188): cytosolic phospholipase A2 [K16342; EC 3.1.1.4]
* BMP6 (108391479): bone morphogenetic protein 6 [K16620]
* STAR (108409137): steroidogenic acute regulatory protein, mitochondrial [K16931]
